# beta-Lactam resistance - Endozoicomonas sp. SCSIO W0465
KEGG pathway enw01501
Organism: Endozoicomonas sp. SCSIO W0465 (Prokaryotes > Bacteria > other Gammaproteobacteria > Endozoicomonas)
Projected from a reference pathway through KEGG orthologs, so not all of it need apply to this organism.
Class: Human Diseases > Drug resistance: antimicrobial

[Interactions and regulation (reference wiring, genes placed by orthology)]
* beta-Lactam antibiotics inhibits MJO57_25000 [mrcA], mrdA, MJO57_22540 [ftsI] and the complex of MJO57_09110 [acrB]/MJO57_14590 [acrB]/MJO57_23355 [acrB] + MJO57_09115 [acrA] group (MJO57_09115 [acrA], MJO57_14595 [acrA], MJO57_21500 [acrA], MJO57_23350 [acrA]) + MJO57_23890 [tolC].
* beta-Lactam antibiotics indirectly activates MJO57_04260 [ampG] and oppB group (oppB, MJO57_29280 [oppA], MJO57_29305 [oppC], MJO57_29310 [oppD], MJO57_29315 [oppF]).

[Genes]
* MJO57_04260: MFS transporter [K08218]
* MJO57_29280: peptide ABC transporter substrate-binding protein [K15580]
* oppB (MJO57_29300): oligopeptide ABC transporter permease OppB [K15581]
* MJO57_29305: ABC transporter permease subunit [K15582]
* MJO57_29310: ATP-binding cassette domain-containing protein [K15583]
* MJO57_29315: dipeptide ABC transporter ATP-binding protein [K10823]
* MJO57_09115: efflux RND transporter periplasmic adaptor subunit [K03585]
* MJO57_14595: efflux RND transporter periplasmic adaptor subunit [K03585]
* MJO57_21500: efflux RND transporter periplasmic adaptor subunit [K03585]
* MJO57_23350: efflux RND transporter periplasmic adaptor subunit [K03585]
* MJO57_09110: efflux RND transporter permease subunit [K18138]
* MJO57_14590: efflux RND transporter permease subunit [K18138]
* MJO57_23355: multidrug efflux RND transporter permease subunit [K18138]
* MJO57_23890: TolC family outer membrane protein [K12340]
* MJO57_25000: penicillin-binding protein 1A [K05366; EC 2.4.99.28, 3.4.16.4]
* mrdA (MJO57_07085): penicillin-binding protein 2 [K05515; EC 3.4.16.4]
* MJO57_22540: penicillin-binding protein 2 [K03587; EC 3.4.16.4]
